protein C anticoagulant pathway
Canis lupus familiaris, Rat Genome Database Pathway Ontology annotations

Activated protein C, with the aid of protein S, inhibits F8a and F5a - the important cofactors of the intrinsic tenase and thrombinase complexes, respectively, of coagulation cascade.

Identifier: PW:0000480
Parent terms: is a natural anticoagulant pathway
Evidence codes: ISO sequence orthology

Genes annotated directly (6):
- PROC (protein C, inactivator of coagulation factors Va and VIIIa): ISO PMID:14995995; ISO PMID:23809128
- F2 (coagulation factor II, thrombin): ISO PMID:12970121
- F5 (coagulation factor V): ISO PMID:15257017
- PROS1 (protein S): ISO PMID:12970121
- PROCR (protein C receptor): ISO PMID:12970121
- THBD (thrombomodulin): ISO PMID:23809128
